Organism: Salipiger bermudensis HTCC2601. Proteins placed by automatic annotation (unreviewed entries).

Other members. Genes: efp (R2601_17634, Q0FRY0)

Pathway: polypeptide chain elongation (protein biosynthesis) in Salipiger bermudensis HTCC2601.
